Exchange and demand reactions in unclassified Lachnospiraceae (metagenomic species pangenome msp_1478)
Subsystem of Gut microbiome atlas model msp_1478, a genome-scale metabolic model of unclassified Lachnospiraceae (metagenomic species pangenome msp_1478). It holds 126 reactions.

Boundary reactions, boundary, both ways: Cl-; Cu2+; Mg; Ca2+; H2O; H2; Fe2+; fe3; L-Alanine; L-Arginine; L-Asparagine; L-Aspartate; L-Cysteine; L-Glutamate; L-Glutamine; L-Histidine; L-Isoleucine; L-Leucine; L-Lysine; L-Methionine; L-Phenylalanine; L-Threonine; L-Tryptophan; L-Tyrosine; L-Valine; Glycine; L-Proline; Mn2+; Co2+; Folate; H+; Zn2+; L-Serine.

Boundary reactions, boundary, closed by default: Sulfate; NH3; Nitrite; O2; H2S; Allantoin; BIOT; Cytidine; Cytosine; D-Alanine; Deoxyguanosine; Deoxyinosine; Deoxyuridine; D-Serine; Glycerol; GSH; Guanine; Homocysteine; L-Inositol; Ornithine; PPi; XAN; 5'-Deoxyadenosine; BET; Citrate; Cys-Gly; Glycolaldehyde; Methanol; N-Acetyl-D-glucosamine; PM; Putrescine; Sorbitol; Spermidine; Taurine; Thiamin; Tryptamine; Tyramine; Adenine; Nicotinamide; 4-Hydroxybenzoate; D-Glutamate; N-Acetyl-D-mannosamine; Siroheme; Menaquinone 7; 2-Demethylmenaquinone 8; Menaquinone 8; Ubiquinone-8; ABEE; Nicotinamide ribonucleotide; Amylose; Melitose; H2O2; NO; Sulfite.

Boundary reactions, boundary, leaves the system: Biomass; Butyrate; D-Lactate; Ethanol; Formate; L-Lactate; CO2; Acetate; Succinate; Acetaldehyde; Acetoacetate; Formaldehyde; Fumarate; Isovaleric acid.

Boundary reactions, boundary, enters the system: Phosphate; D-Glucose; Adenosine; AMP; Deoxyadenosine; D-Ribose; Heme; HYXN; Inosine; LACT; L-Arabinose; Maltose; Niacin; Pyridoxal; Riboflavin; Sucrose; Thyminose; Uracil; Uridine; PAN; D-Fructose; D-Mannose; beta D-Galactose; Starch; Melibiose.